One subsystem of EMBL GEMs Prosthecochloris aestuarii DSM 271, a genome-scale metabolic model of Prosthecochloris aestuarii DSM 271: 22 reactions and 8 genes.
The model file names no subsystems; reactions are grouped by the subsystem or pathway that their identifiers have in BiGG, VMH, KEGG or MetaCyc, so a group may be only a fragment of its pathway.

- 3-Methylbutanoic acid [extracellular space] <-> 3-Methylbutanoic acid [periplasm]. 3-methylbutanoic acid transport via diffusion (extracellular to periplasm), encoded by WP_012506042.1.
- 3-Oxoadipate [extracellular space] <-> 3-Oxoadipate [periplasm]. 3OXOADPt LPAREN ex RPAREN, no gene assigned.
- Arsenate [extracellular space] <-> Arsenate [periplasm]. Arsenate transporter (extracellular to periplasm), encoded by WP_012506042.1.
- Dodecanoate (n-C12:0) [extracellular space] -> Dodecanoate (n-C12:0) [periplasm]. Fatty acid (dodecanoate) transport via facilitated irreversible diffusion (extracellular to periplasm), encoded by WP_012504656.1.
- Fe-enterobactin [extracellular space] + H+ [periplasm] -> H+ [cytosol] + Fe-enterobactin [periplasm]. Fe-enterobactin transport via ton system (extracellular), no gene assigned.
- Guanine [extracellular space] <-> Guanine [periplasm]. Guanine transport via diffusion (extracellular to periplasm), encoded by WP_012506042.1.
- Hexadecanoate (n-C16:0) [extracellular space] -> Hexadecanoate (n-C16:0) [periplasm]. Hexadecanoate transport via facilitated irreversible diffusion (extracellular to periplasm), encoded by WP_012504656.1.
- Hexadecenoate (n-C16:1) [extracellular space] -> Hexadecenoate (n-C16:1) [periplasm]. Hexadecenoate transport via facilitated irreversible diffusion (extracellular to periplasm), encoded by WP_012504656.1.
- 4-Hydroxyphenylacetate [extracellular space] <-> 4-Hydroxyphenylacetate [periplasm]. 4-hydroxyphenylacetate transport via diffusion (extracellular to periplasm), encoded by WP_012505192.1 or WP_012506852.1.
- KDO(2)-lipid IV(A) [periplasm] -> KDO(2)-lipid IV(A) [extracellular space]. KDO(2)-lipid IV A transport via vector (periplasm to extracellular), no gene assigned.
- Octadecanoate (n-C18:0) [extracellular space] -> Octadecanoate (n-C18:0) [periplasm]. Octadecanoate transport via facilitated irreversible diffusion (extracellular to periplasm), encoded by WP_012504656.1.
- Octadecenoate (n-C18:1) [extracellular space] -> Octadecenoate (n-C18:1) [periplasm]. Octadecenoate (n-C18:1) transport via facilitated irreversible diffusion (extracellular to periplasm), encoded by WP_012504656.1.
- Oxalate [extracellular space] <-> Oxalate [periplasm]. Oxalate:Formate antiporter (extracellular to periplasm), encoded by WP_012506042.1.
- Protoheme [periplasm] -> Protoheme [extracellular space]. Protoheme transport irreversible out via diffusion (periplasm to extracellular), no gene assigned.
- H+ [periplasm] + Salmochelin-S4-Fe-III [extracellular space] -> H+ [cytosol] + Salmochelin-S4-Fe-III [periplasm]. Salmochelin S4 Fe III transport via ton system extracellular, no gene assigned.
- Toluene [extracellular space] <-> Toluene [periplasm]. Toluene  outer membrane porin transport, encoded by WP_012506042.1.
- Tetradecanoate (n-C14:0) [extracellular space] -> Tetradecanoate (n-C14:0) [periplasm]. Tetradecanoate transport via facilitated irreversible diffusion (extracellular to periplasm), encoded by WP_012504656.1.
- Tetradecenoate (n-C14:1) [extracellular space] -> Tetradecenoate (n-C14:1) [periplasm]. Tetradecenoate transport via facilitated irreversible diffusion (extracellular to periplasm), encoded by WP_012504656.1.
- Novobiocin [extracellular space] <-> Novobiocin [periplasm]. Novobiocin transport via diffusion (extracellular to periplasm), spontaneous (no gene).
- H+ [periplasm] + Novobiocin [periplasm] -> H+ [cytosol] + Novobiocin [extracellular space]. Novobiocin transport via TolC system, encoded by (WP_012505954.1 and WP_012505955.1 and WP_012506035.1) or (WP_012505954.1 and WP_012505955.1 and WP_012506735.1).
- Rifampin [extracellular space] <-> Rifampin [periplasm]. Rifampin transport via diffusion (extracellular to periplasm), spontaneous (no gene).
- H+ [periplasm] + Rifampin [periplasm] -> H+ [cytosol] + Rifampin [extracellular space]. Rifampin transport via TolC system, encoded by (WP_012505954.1 and WP_012505955.1 and WP_012506035.1) or (WP_012505954.1 and WP_012505955.1 and WP_012506735.1).

Genes: WP_012506042.1, WP_012504656.1, WP_012505192.1, WP_012506852.1, WP_012505954.1, WP_012505955.1, WP_012506035.1, WP_012506735.1

Subsystem: Transport, Outer Membrane